One subsystem of EMBL GEMs Alkalilimnicola ehrlichii MLHE 1, a genome-scale metabolic model of Alkalilimnicola ehrlichii MLHE 1: 7 reactions and 5 genes.
The model file names no subsystems; reactions are grouped by the subsystem or pathway that their identifiers have in BiGG, VMH, KEGG or MetaCyc, so a group may be only a fragment of its pathway.

reaction | equation | compartment | EC | gene rule | PMID
Acyl Carrier Protein Synthase | CoA + H2O → 2 H+ + Pantetheine 4'-phosphate + Adenosine 3',5'-bisphosphate | cytosol | 3.6.1.- | WP_011629326.1 | -
Hydroxymethylpyrimidine kinase (CTP) | 4-Amino-5-hydroxymethyl-2-methylpyrimidine + CTP → 4-Amino-2-methyl-5-phosphomethylpyrimidine + CDP + H+ | cytosol | - | WP_011629551.1 | -
Hydroxymethylpyrimidine kinase (UTP) | 4-Amino-5-hydroxymethyl-2-methylpyrimidine + UTP → 4-Amino-2-methyl-5-phosphomethylpyrimidine + H+ + UDP | cytosol | - | WP_011629551.1 | -
Hydroxymethylpyrimidine kinase (GTP) | 4-Amino-5-hydroxymethyl-2-methylpyrimidine + GTP → 4-Amino-2-methyl-5-phosphomethylpyrimidine + GDP + H+ | cytosol | - | WP_011629551.1 | -
Phosphopantothenate-cysteine ligase | D-4'-Phosphopantothenate + CTP + L-Cysteine → N-((R)-4-Phosphopantothenoyl)-L-cysteine + CDP + H+ + Phosphate | cytosol | 6.3.2.5 | WP_011630580.1 | -
Oxygen Independent coproporphyrinogen-III oxidase | 2 S-Adenosyl-L-methionine + Coproporphyrinogen III + 2 NADPH + 2 Ferredoxin (oxidized form 4:2) → 2 CO2 + 2 5'-Deoxyadenosine + 2 H+ + 2 L-Methionine + 2 NADP+ + Protoporphyrinogen IX + 2 Ferredoxin (reduced form 4:2) | cytosol | - | WP_011630090.1 | -
2C-methyl-D-erythritol 2,4 cyclodiphosphate dehydratase | 2-C-methyl-D-erythritol 2,4-cyclodiphosphate + H+ + Ferredoxin (reduced form 4:2) → 1-hydroxy-2-methyl-2-(E)-butenyl 4-diphosphate + H2O + Ferredoxin (oxidized form 4:2) | cytosol | - | WP_011629205.1 | -

Genes: WP_011629326.1, WP_011630090.1, WP_011629551.1, WP_011629205.1, WP_011630580.1

Subsystem: Vitamins and Cofactor Biosynthesis